MapMan bin: Protein biosynthesis > ribosome biogenesis > small ribosomal subunit (SSU) > SSU proteome > component RPS20
Species: Daucus carota
Database: MapMan bin assignment (PLAZA 5.0)
Identifier: 17.1.3.1.22
Parent bin: Protein biosynthesis > ribosome biogenesis > small ribosomal subunit (SSU) > SSU proteome

Genes assigned to this bin (2):
- DCAR_009424
- DCAR_020202
